Oxidative phosphorylation in Legionella spiritensis

Class: Energy metabolism. Proteins placed by automatic annotation (unreviewed entries).

Member: cytochrome-c oxidase (EC 7.1.1.9). Genes: coxA (Lspi_2804, A0A0W0YWA2)
  4 Fe(II)-[cytochrome c] + O2 + 8 H(+)(in) = 4 Fe(III)-[cytochrome c] + 2 H2O + 4 H(+)(out) [RHEA:11436]
